Pathway: Cationic antimicrobial peptide (CAMP) resistance - Xanthomonas citri subsp. citri 306
KEGG pathway xac01503
Organism: Xanthomonas citri subsp. citri 306 (Prokaryotes > Bacteria > other Gammaproteobacteria > Xanthomonas)
Derived from the reference map by orthology, which does not show that the pathway is active here.
Class: Human Diseases > Drug resistance: antimicrobial

[Interactions and regulation (reference wiring, genes placed by orthology)]
C18G peptide activates phoQ.
phoQ activates phoP.
mexA group (mexA, acrA, czcB, XAC3327 [acrA]) binds acrB/acrF/mexB.
The complex of mexA group + acrB/acrF/mexB binds tolC.
lpxA activates KDO2-lipid A.

[Genes]
phoQ (XAC4022): two-component system sensor protein [K07637; EC 2.7.13.3]
phoP (XAC4023): two-component system regulatory protein [K07660]
yjdB (XAC1218): inner membrane protein [K03760; EC 2.7.8.43]
amiC (XAC1780): N-acetylmuramoyl-L-alanine amidase [K01448; EC 3.5.1.28]
amiC (XAC2406): N-acetylmuramoyl-L-alanine amidase [K01448; EC 3.5.1.28]
mucD (XAC1321): periplasmic protease [K04771; EC 3.4.21.107]
dsbA (XAC0723): disulfide oxidoreductase [K03673; EC 1.8.4.15]
dsbA (XAC0722): thiol:disulfide interchange protein [K03673; EC 1.8.4.15]
mexA (XAC2844): multidrug resistance protein [K03585]
acrA (XAC2498): multidrug resistance protein [K03585]
XAC3327: RND efflux membrane fusion protein [K03585]
czcB (XAC2064): cation efflux system protein [K03585]
acrB (XAC2499): multidrug efflux transporter [K18138]
acrF (XAC3326): acriflavin resistance protein [K18138]
mexB (XAC2843): multidrug efflux transporter [K18138]
tolC (XAC3463): TolC protein [K12340]
lpxA (XAC1409): UDP-N-acetylglucosamine acyltransferase [K00677; EC 2.3.1.129]
XAC1369: conserved hypothetical protein [K14205; EC 2.3.2.3]
